D-Amino acid metabolism - Corynebacterium urogenitale
KEGG pathway cuo00470
Organism: Corynebacterium urogenitale (Prokaryotes > Bacteria > Actinomycetota > Corynebacterium)
Derived from the reference map by orthology, which does not show that the pathway is active here.
Class: Metabolism > Metabolism of other amino acids

Reactions
- L-Alanine <=> D-Alanine (R00401, EC 5.1.1.1). Catalysed by alanine racemase: alr (CUROG_08555).
- D-Alanine => D-Alanyl-D-alanine. ATP + 2 D-Alanine <=> ADP + Orthophosphate + D-Alanyl-D-alanine (R01150, EC 6.3.2.4). Catalysed by D-alanine-D-alanine ligase: ddl (CUROG_06255).
- D-Glutamine => D-Glutamate. D-Glutamine + H2O <=> D-Glutamate + Ammonia (R01579, EC 3.5.1.2). Catalysed by glutaminase: glsA (CUROG_04170); phosphoribosylformylglycinamidine synthase subunit PurQ / glutaminase: purQ (CUROG_02035).
- D-Glutamate => UDP-N-acetylmuramoyl-L-alanyl-D-glutamate. ATP + UDP-N-acetylmuramoyl-L-alanine + D-Glutamate <=> ADP + Orthophosphate + UDP-N-acetylmuramoyl-L-alanyl-D-glutamate (R02783, EC 6.3.2.9). Catalysed by UDP-N-acetylmuramoylalanine--D-glutamate ligase: murD (CUROG_03845).
- L-Glutamate <=> D-Glutamate (R00260, EC 5.1.1.3). Catalysed by glutamate racemase: murI (CUROG_02760).
- LL-2,6-Diaminoheptanedioate <=> meso-2,6-Diaminoheptanedioate (R02735, EC 5.1.1.7). Catalysed by diaminopimelate epimerase: dapF (CUROG_05680).
- meso-2,6-Diaminoheptanedioate => L-Lysine. meso-2,6-Diaminoheptanedioate <=> L-Lysine + CO2 (R00451, EC 4.1.1.20). Catalysed by diaminopimelate decarboxylase: lysA2 (CUROG_06810).
